Organism: Gossypium hirsutum
Source: MapMan bin assignment (PLAZA 5.0)

Genes assigned to this bin (2):
- Gohir.A11G230304
- Gohir.D11G232800

MapMan bin: RNA processing > mRNA silencing > miRNA pathway > miRNA nuclease (SDN1)
Identifier: 16.9.2.6
Parent bin: RNA processing > mRNA silencing > miRNA pathway
